Iron-sulfur cluster biosynthesis in Botrytis galanthina

Class: Cofactor biosynthesis. Proteins placed by automatic annotation (unreviewed entries).

Other members. Genes: BGAL_0466g00050 (A0A4V4HTI5)
